[NiFe] hydrogenase maturation in Legionella brunensis

Class: Protein modification. Proteins placed by automatic annotation (unreviewed entries).

Member. Genes: hypF (Lbru_0504, A0A0W0STF4)
  C-terminal L-cysteinyl-[HypE protein] + carbamoyl phosphate + ATP + H2O = C-terminal S-carboxamide-L-cysteinyl-[HypE protein] + AMP + phosphate + diphosphate + H(+) [RHEA:55636]
